A KEGG organism pathway
Organism: Campylobacter sputorum (Prokaryotes > Bacteria > Campylobacterota > Campylobacter)
Derived from the reference map by orthology, which does not show that the pathway is active here.

## Genes
- CSF_0945: 5,10-methenyltetrahydrofolate synthetase [K01934; EC 6.3.3.2]
- glyA (CSF_0649): serine hydroxymethyltransferase [K00600; EC 2.1.2.1]

Name of this pathway: Folate transport and metabolism - Campylobacter sputorum
KEGG pathway cspf04981
Class: Organismal Systems > Digestive system
